Organism: Mus musculus (translated from human by orthology)
Evidence: text mining, prediction, high-throughput screens or automatic expansion of pathway diagrams; not curated as such by hand

Text-mined or predicted regulation:
1. Transcription factors without a cited paper, each regulates transcription of [this gene product]: Cebpa, Ctcf, Hnf4a [PAZAR, DoRothEA confidence D]

Target: H2-Ob
Identifier: O35424